Pathway: Teichoic acid biosynthesis - Shouchella clausii
KEGG pathway bcl00552
Organism: Shouchella clausii (Prokaryotes > Bacteria > Bacilli > Shouchella)
The steps and any description are KEGG's general ones. This genome's genes are matched to them by orthology.
Class: Metabolism > Glycan biosynthesis and metabolism

Teichoic acids (TAs) are a class of cell surface glycopolymers found in the cell wall of Gram-positive bacteria. They are anionic polymers consisting of glycerol phosphate (GroP) or ribitol phosphate (RboP) repeat units linked by phosphodiester bonds. There are two types of teichoic acids: wall teichoic acid (WTA), which is attached to peptidoglycan by a disaccharide linkage unit, and lipoteichoic acid (LTA), which is attached to the plasma membrane by the Glc-DAG anchor. The repat units of both WTA and LTA may further be modified by glycosyl residues and/or D-alanine esters, generating structural variations.

Reactions
- di-trans,poly-cis-Undecaprenyl diphosphate => di-trans,poly-cis-Undecaprenyl phosphate. di-trans,poly-cis-Undecaprenyl diphosphate + H2O <=> di-trans,poly-cis-Undecaprenyl phosphate + Orthophosphate (R05627, EC 3.6.1.27). Catalysed by undecaprenyl-diphosphatase: ABC1776, ABC3251; undecaprenyl-diphosphatase: ABC0009.
- UDP-N-acetyl-D-glucosamine + di-trans,poly-cis-Undecaprenyl phosphate => beta-GlcNAc-P-undecaprenol. UDP-N-acetyl-D-glucosamine + di-trans,poly-cis-Undecaprenyl phosphate <=> UDP + beta-GlcNAc-P-undecaprenol (R12808). Catalysed by lipoteichoic acid polyisoprenyl-phosphate beta-N-acetylglucosaminyltransferase: csbB (ABC0907).
- beta-GlcNAc-P-undecaprenol + Polyglycerolphosphate lipoteichoic acid => (DAG)1 (Glc)2 (GlcNAc)1 (Gro)2 (*)1 (P)2. n beta-GlcNAc-P-undecaprenol + Polyglycerolphosphate lipoteichoic acid <=> n di-trans,poly-cis-Undecaprenyl phosphate + G13185 (R12811). Catalysed by lipoteichoic acid glycosylation protein: ABC0905, ABC2326.
- UDP-N-acetyl-D-glucosamine + di-trans,poly-cis-Undecaprenyl phosphate => N-Acetyl-alpha-D-glucosaminyl-diphospho-ditrans,octacis-undecaprenol. UDP-N-acetyl-D-glucosamine + di-trans,poly-cis-Undecaprenyl phosphate <=> N-Acetyl-alpha-D-glucosaminyl-diphospho-ditrans,octacis-undecaprenol + UMP (R12859, EC 2.7.8.33). Catalysed by UDP-GlcNAc:undecaprenyl-phosphate/decaprenyl-phosphate GlcNAc-1-phosphate transferase: tagO (ABC3164).
- CDP-glycerol + 4-O-[(2R)-1-Glycerophospho]-N-acetyl-beta-D-mannosaminyl-(1->4)-N-acetyl-alpha-D-glucosaminyl-diphospho-ditrans,octacis-undecaprenol => PolyGroP-WTA. n CDP-glycerol + 4-O-[(2R)-1-Glycerophospho]-N-acetyl-beta-D-mannosaminyl-(1->4)-N-acetyl-alpha-D-glucosaminyl-diphospho-ditrans,octacis-undecaprenol <=> n CMP + PolyGroP-WTA (R12861, EC 2.7.8.12). Catalysed by CDP-glycerol glycerophosphotransferase: ABC3100, ABC3103.
- Phosphatidylglycerol + Glc2-DAG => GroP-Glc2DAG. Phosphatidylglycerol + Glc2-DAG <=> 1,2-Diacyl-sn-glycerol + GroP-Glc2DAG (R12900, EC 2.7.8.20). Catalysed by lipoteichoic acid synthase: ABC0802, ABC3217, ABC3293.
- Phosphatidylglycerol + GroP-Glc2DAG => Polyglycerolphosphate lipoteichoic acid. n Phosphatidylglycerol + GroP-Glc2DAG <=> n 1,2-Diacyl-sn-glycerol + Polyglycerolphosphate lipoteichoic acid (R12901). Catalysed by lipoteichoic acid synthase: ABC0802, ABC3217, ABC3293.
- UDP-D-glucose + 1,2-Diacyl-sn-glycerol => alpha-Glc-DAG. UDP-D-glucose + 1,2-Diacyl-sn-glycerol <=> UDP + alpha-Glc-DAG (R12902, EC 2.4.1.337). Catalysed by 1,2-diacylglycerol 3-alpha-glucosyltransferase: ABC1852.
- UDP-D-galactose + alpha-Glc-DAG => GalGlc-DAG. UDP-D-galactose + alpha-Glc-DAG <=> UDP + GalGlc-DAG (R12903, EC 2.4.1.-). Catalysed by 1,2-diacylglycerol-3-alpha-glucose alpha-1,2-galactosyltransferase: ABC1853.
- Phosphatidylglycerol + GroP-Gal-Glc-DAG => Polyglycerolphosphate lipoteichoic acid. n Phosphatidylglycerol + GroP-Gal-Glc-DAG <=> n 1,2-Diacyl-sn-glycerol + Polyglycerolphosphate lipoteichoic acid (R12813). Catalysed by lipoteichoic acid synthase: ABC0802, ABC3217, ABC3293.

Other genes on the map
- ABC3096: LytR family transcriptional antiterminator [K01005; EC 2.7.8.-]
- lytR (ABC3817): attenuator role for lytABC and lytR expression [K01005; EC 2.7.8.-]
- ABC3823: LysR family transcriptional regulator [K01005; EC 2.7.8.-]

Compounds on the reference map, across all species
UDP-N-acetyl-alpha-D-glucosamine; Choline; D-Alanine; CDP-choline; Phosphatidylglycerol; CDP-glycerol; Choline phosphate; 1,2-Diacyl-sn-glycerol; CDP-ribitol; di-trans,poly-cis-Undecaprenyl diphosphate; UDP-2-acetamido-4-dehydro-2,6-dideoxyglucose; di-trans,poly-cis-Undecaprenyl phosphate; N-Acetyl-beta-D-mannosaminyl-(1->4)-N-acetyl-alpha-D-glucosaminyl-diphospho-ditrans,octacis-undecaprenol; UDP-D-glucose; UDP-D-galactose; UDP-N-acetyl-D-glucosamine; UDP-N-acetyl-D-galactosamine; UDP-N-acetyl-D-mannosamine; beta-GlcNAc-P-undecaprenol; N-Acetyl-alpha-D-glucosaminyl-diphospho-ditrans,octacis-undecaprenol; 4-O-[(2R)-1-Glycerophospho]-N-acetyl-beta-D-mannosaminyl-(1->4)-N-acetyl-alpha-D-glucosaminyl-diphospho-ditrans,octacis-undecaprenol; PolyGroP-WTA; alpha-Glycosylated WTA; Und-PP-GlcNAc-ManNAc-GroP-RboP; PolyRboP-WTA; beta-Glycosylated WTA; (Ala)1 (Glc)1 (GlcNAc)1 (Gro)1 (ManNAc)1 (Rib-ol)2 (*)1 (P)3 (PP-Und)1; (GlcNAc)1 (Gro)2 (ManNAc)1 (P)2 (PP-Und)1; (GlcNAc)1 (Gro)2 (ManNAc)1 (Rib-ol)1 (*)1 (P)3 (PP-Und)1; alpha-O-GlcNAcylated WTA; (Ala)1 (GlcNAc)2 (Gro)2 (ManNAc)1 (Rib-ol)1 (*)1 (P)3 (PP-Und)1; beta-O-GlcNAcylated WTA; (Ala)1 (GlcNAc)2 (Gro)2 (ManNAc)1 (Rib-ol)1 (*)1 (P)3 (PP-Und)1; (GlcNAc)2 (Gro)2 (ManNAc)1 (Rib-ol)1 (*)1 (P)3 (PP-Und)1; (Ala)1 (GlcNAc)2 (Gro)2 (ManNAc)1 (Rib-ol)1 (*)1 (P)3 (PP-Und)1; (Ala)1 (Glc)1 (GlcNAc)1 (Gro)2 (ManNAc)1 (*)1 (P)2 (PP-Und)1; beta-Glc-DAG; Glc2-DAG; GroP-Glc2DAG; Polyglycerolphosphate lipoteichoic acid; (DAG)1 (Glc)2 (GlcNAc)1 (Gro)2 (*)1 (P)2; (Ala)1 (DAG)1 (Glc)2 (GlcNAc)1 (Gro)2 (*)1 (P)2; alpha-Glc-DAG; GalGlc-DAG; GroP-Gal-Glc-DAG; Polyglycerolphosphate lipoteichoic acid; Und-P-Gal; (DAG)1 (Gal)2 (Glc)1 (Gro)2 (*)1 (P)2; (Ala)1 (DAG)1 (Gal)2 (Glc)1 (Gro)2 (*)1 (P)2; UDP-AATGal; (FucNAc4N)1 (PP-Und)1; (FucNAc4N)1 (Glc)1 (PP-Und)1; (FucNAc4N)1 (Glc)1 (Rib-ol)1 (P)1 (PP-Und)1; (FucNAc4N)1 (GalNAc)1 (Glc)1 (Rib-ol)1 (P)1 (PP-Und)1; (FucNAc4N)1 (GalNAc)2 (Glc)1 (Rib-ol)1 (P)1 (PP-Und)1; (Cho)1 (FucNAc4N)1 (GalNAc)2 (Glc)1 (Rib-ol)1 (P)2 (PP-Und)1; (Cho)2 (FucNAc4N)1 (GalNAc)2 (Glc)1 (Rib-ol)1 (P)3 (PP-Und)1; (Cho)4 (FucNAc4N)2 (GalNAc)4 (Glc)2 (Rib-ol)2 (*)1 (P)6 (PP-Und)1; (Cho)4 (DAG)1 (FucNAc4N)2 (GalNAc)4 (Glc)3 (Rib-ol)2 (*)1 (P)6

Related pathways
- Glycerolipid metabolism; Terpenoid backbone biosynthesis
